Glycosylphosphatidylinositol-anchor biosynthesis in Trifolium subterraneum

Class: Glycolipid biosynthesis. Proteins placed by automatic annotation (unreviewed entries).

Other members. Genes: TSUD_123450 (A0A2Z6LWD0), TSUD_35760 (A0A2Z6LXT6), TSUD_237870 (A0A2Z6M048), TSUD_64950 (A0A2Z6N1P5), TSUD_214210 (A0A2Z6N836), TSUD_164280 (A0A2Z6N9I8), TSUD_188720 (A0A2Z6NE84), TSUD_135810 (A0A2Z6NPF4), TSUD_94480 (A0A2Z6NSB4), TSUD_413610 (A0A2Z6P918), TSUD_85610 (A0A2Z6P9M2), TSUD_220110 (A0A2Z6PA69), TSUD_186370 (A0A2Z6PD21), TSUD_281170 (A0A2Z6PTI5)
